Base excision repair - Listeria grayi
KEGG pathway lgz03410
Organism: Listeria grayi (Prokaryotes > Bacteria > Bacilli > Listeria)
Genes are placed on KEGG's reference pathway by orthology. The organism may not use every step.
Class: Genetic Information Processing > Replication and repair

Genes:
nth (NCTC10812_00922): Endonuclease III [K10773; EC 3.2.2.-, 4.2.99.18]
ung (NCTC10812_01766): Uracil-DNA glycosylase [K03648; EC 3.2.2.27]
mutY (NCTC10812_01162): A/G-specific adenine glycosylase [K03575; EC 3.2.2.31]
NCTC10812_01954: 3-methyladenine DNA glycosylase [K03652; EC 3.2.2.21]
mutM (NCTC10812_01554): Formamidopyrimidine-DNA glycosylase [K10563; EC 3.2.2.23, 4.2.99.18]
tag (NCTC10812_01647): DNA-3-methyladenine glycosylase 1 [K01246; EC 3.2.2.20]
NCTC10812_00902: uracil-DNA glycosylase, family 4 [K21929; EC 3.2.2.27]
exoA (NCTC10812_01057): Exodeoxyribonuclease [K01142; EC 3.1.11.2]
nfo (NCTC10812_01401): Probable endonuclease 4 [K01151; EC 3.1.21.2]
polA (NCTC10812_01555): DNA polymerase I [K02335; EC 2.7.7.7]
recJ (NCTC10812_01510): Single-stranded-DNA-specific exonuclease recJ [K07462; EC 3.1.-.-]
ligA (NCTC10812_01082): DNA ligase [K01972; EC 6.5.1.2]
